Organism: Aliidiomarina haloalkalitolerans. Proteins placed by automatic annotation (unreviewed entries).

Sub-pathway: 7,8-dihydroneopterin triphosphate from GTP
Step 1 of 1: GTP cyclohydrolase I (EC 3.5.4.16). Genes: folE2 (CWE06_08470, A0A432VT20)
  GTP + H2O = 7,8-dihydroneopterin 3'-triphosphate + formate + H(+) [RHEA:17473]

Pathway: 7,8-dihydroneopterin triphosphate biosynthesis (cofactor biosynthesis) in Aliidiomarina haloalkalitolerans.
